A KEGG organism pathway
Organism: Rhizobium indigoferae (Prokaryotes > Bacteria > Alphaproteobacteria > Rhizobium)
Derived from the reference map by orthology, which does not show that the pathway is active here.
Only part of this genome's gene assignments is listed here.

Genes:
  ligA (U5G49_002939): NAD-dependent DNA ligase LigA [K01972; EC 6.5.1.2]
  polA (U5G49_004549): DNA polymerase I [K02335; EC 2.7.7.7]
  U5G49_000243: ATP-dependent helicase [K03657; EC 5.6.2.4]
  U5G49_002922: UvrD-helicase domain-containing protein [K03657; EC 5.6.2.4]
  uvrA (U5G49_001954): excinuclease ABC subunit UvrA [K03701]
  uvrB (U5G49_002499): excinuclease ABC subunit UvrB [K03702]
  uvrC (U5G49_001274): excinuclease ABC subunit UvrC [K03703]
  mfd (U5G49_001942): transcription-repair coupling factor [K03723; EC 5.6.2.4]

The pathway described above: Nucleotide excision repair - Rhizobium indigoferae
KEGG pathway rif03420
Class: Genetic Information Processing > Replication and repair
